5-phospho-alpha-D-ribose 1-diphosphate biosynthesis in Acetobacterium woodii DSM 1030

Class: Metabolic intermediate biosynthesis. Proteins placed by automatic annotation (unreviewed entries).

Sub-pathway: 5-phospho-alpha-D-ribose 1-diphosphate from D-ribose 5-phosphate (route I)
Step 1 of 1: ribose-phosphate diphosphokinase (EC 2.7.6.1). Genes: prs (Awo_c30000, H6LI28)
  D-ribose 5-phosphate + ATP = 5-phospho-alpha-D-ribose 1-diphosphate + AMP + H(+) [RHEA:15609]
